Mitochondrial fatty acid beta-oxidation in Seriola dumerili

Class: Lipid metabolism. Proteins placed by automatic annotation (unreviewed entries).

Member: long-chain-acyl-CoA dehydrogenase (EC 1.3.8.8). Genes: ENSSDUG00000022126.1 (A0A3B4VLW6)
  hexanoyl-CoA + oxidized [electron-transfer flavoprotein] + H(+) = (2E)-hexenoyl-CoA + reduced [electron-transfer flavoprotein] [RHEA:43464]
  oxidized [electron-transfer flavoprotein] + hexadecanoyl-CoA + H(+) = (2E)-hexadecenoyl-CoA + reduced [electron-transfer flavoprotein] [RHEA:43448]
  tetradecanoyl-CoA + oxidized [electron-transfer flavoprotein] + H(+) = (2E)-tetradecenoyl-CoA + reduced [electron-transfer flavoprotein] [RHEA:47316]
  dodecanoyl-CoA + oxidized [electron-transfer flavoprotein] + H(+) = (2E)-dodecenoyl-CoA + reduced [electron-transfer flavoprotein] [RHEA:47296]
  decanoyl-CoA + oxidized [electron-transfer flavoprotein] + H(+) = (2E)-decenoyl-CoA + reduced [electron-transfer flavoprotein] [RHEA:48176]
  octanoyl-CoA + oxidized [electron-transfer flavoprotein] + H(+) = (2E)-octenoyl-CoA + reduced [electron-transfer flavoprotein] [RHEA:48180]
  octadecanoyl-CoA + oxidized [electron-transfer flavoprotein] + H(+) = (2E)-octadecenoyl-CoA + reduced [electron-transfer flavoprotein] [RHEA:47240]
  eicosanoyl-CoA + oxidized [electron-transfer flavoprotein] + H(+) = (2E)-eicosenoyl-CoA + reduced [electron-transfer flavoprotein] [RHEA:47236]
  oxidized [electron-transfer flavoprotein] + (9Z)-octadecenoyl-CoA + H(+) = (2E,9Z)-octadecadienoyl-CoA + reduced [electron-transfer flavoprotein] [RHEA:47300]
  a long-chain 2,3-saturated fatty acyl-CoA + oxidized [electron-transfer flavoprotein] + H(+) = a long-chain (2E)-enoyl-CoA + reduced [electron-transfer flavoprotein] [RHEA:17721]
  docosanoyl-CoA + oxidized [electron-transfer flavoprotein] + H(+) = (2E)-docosenoyl-CoA + reduced [electron-transfer flavoprotein] [RHEA:47228]
  (5Z)-tetradecenoyl-CoA + oxidized [electron-transfer flavoprotein] + H(+) = (2E,5Z)-tetradecadienoyl-CoA + reduced [electron-transfer flavoprotein] [RHEA:47448]
  tetracosanoyl-CoA + oxidized [electron-transfer flavoprotein] + H(+) = (2E)-tetracosenoyl-CoA + reduced [electron-transfer flavoprotein] [RHEA:47232]
Member: medium-chain acyl-CoA dehydrogenase (EC 1.3.8.7). Genes: ENSSDUG00000006946.1 (A0A3B4TTY7)
  hexanoyl-CoA + oxidized [electron-transfer flavoprotein] + H(+) = (2E)-hexenoyl-CoA + reduced [electron-transfer flavoprotein] [RHEA:43464]
  tetradecanoyl-CoA + oxidized [electron-transfer flavoprotein] + H(+) = (2E)-tetradecenoyl-CoA + reduced [electron-transfer flavoprotein] [RHEA:47316]
  oxidized [electron-transfer flavoprotein] + hexadecanoyl-CoA + H(+) = (2E)-hexadecenoyl-CoA + reduced [electron-transfer flavoprotein] [RHEA:43448]
  dodecanoyl-CoA + oxidized [electron-transfer flavoprotein] + H(+) = (2E)-dodecenoyl-CoA + reduced [electron-transfer flavoprotein] [RHEA:47296]
  a medium-chain 2,3-saturated fatty acyl-CoA + oxidized [electron-transfer flavoprotein] + H(+) = a medium-chain (2E)-enoyl-CoA + reduced [electron-transfer flavoprotein] [RHEA:14477]
  pentanoyl-CoA + oxidized [electron-transfer flavoprotein] + H(+) = (2E)-pentenoyl-CoA + reduced [electron-transfer flavoprotein] [RHEA:43456]
  decanoyl-CoA + oxidized [electron-transfer flavoprotein] + H(+) = (2E)-decenoyl-CoA + reduced [electron-transfer flavoprotein] [RHEA:48176]
  octanoyl-CoA + oxidized [electron-transfer flavoprotein] + H(+) = (2E)-octenoyl-CoA + reduced [electron-transfer flavoprotein] [RHEA:48180]
